MapMan bin: Cellular respiration > oxidative phosphorylation > ATP synthase complex > peripheral MF1 subcomplex > subunit delta/OSCP
Species: Zea mays
Database: MapMan bin assignment (PLAZA 5.0)
Identifier: 2.4.6.2.4
Parent bin: Cellular respiration > oxidative phosphorylation > ATP synthase complex > peripheral MF1 subcomplex

Genes assigned to this bin (1):
- LOC100282837 (ATP synthase subunit O mitochondrial)
